A KEGG organism pathway
Organism: Panthera uncia (snow leopard) (Eukaryotes > Animals > Mammals > Carnivora)
Genes are placed on KEGG's reference pathway by orthology. The organism may not use every step.

Reaction sequence 1
1. sn-Glycerol 3-phosphate => 1-Acyl-sn-glycerol 3-phosphate. sn-Glycerol 3-phosphate + Acyl-CoA <=> 1-Acyl-sn-glycerol 3-phosphate + CoA (R00851, EC 2.3.1.15). Catalysed by glycerol-3-phosphate O-acyltransferase 1/2: GPAM (125932975), GPAT2 (125937474); glycerol-3-phosphate O-acyltransferase 3/4: GPAT3 (125922891), GPAT4 (125923298).
2. 1-Acyl-sn-glycerol 3-phosphate => Phosphatidate. Phosphatidate + CoA <=> 1-Acyl-sn-glycerol 3-phosphate + Acyl-CoA (R02241, EC 2.3.1.51). Catalysed by lysophosphatidate acyltransferase: AGPAT2 (125923191), AGPAT1 (125938407); lysocardiolipin and lysophospholipid acyltransferase: LCLAT1 (125937570); lysophospholipid acyltransferase 1/2: MBOAT2 (125937702), MBOAT1 (125939520); lysophosphatidic acid acyltransferase / lysophosphatidylinositol acyltransferase: AGPAT3 (125920668), AGPAT4 (125939035); lysophosphatidiate acyltransferase: AGPAT5 (125923488).
3. Phosphatidate => 1,2-Diacyl-sn-glycerol. Phosphatidate + H2O <=> 1,2-Diacyl-sn-glycerol + Orthophosphate (R02239, EC 3.1.3.4). Catalysed by phospholipid phosphatase: PLPP3 (125912557), 125918374, 125918376, PLPP1 (125935219); phosphatidate phosphatase LPIN: LPIN2 (125914795), LPIN3 (125936597), LPIN1 (125937671); diacylglycerol diphosphate phosphatase / phosphatidate phosphatase: PLPP5 (125923279), PLPP4 (125933009).
4. 1,2-Diacyl-sn-glycerol => Triacylglycerol. Triacylglycerol + CoA <=> 1,2-Diacyl-sn-glycerol + Acyl-CoA (R02251, EC 2.3.1.20). Catalysed by diacylglycerol O-acyltransferase 1: DGAT1 (125924306); diacylglycerol O-acyltransferase 2: DGAT2 (125914396); 2-acylglycerol O-acyltransferase 3: MOGAT3 (125928608).

Reaction sequence 2
1. Triacylglycerol => 1,2-Diacyl-sn-glycerol. Triacylglycerol + H2O <=> 1,2-Diacyl-sn-glycerol + Fatty acid (R02250, EC 3.1.1.3). Catalysed by bile salt-stimulated lipase: CEL (125922882); patatin-like phospholipase domain-containing protein 3: PNPLA3 (125919681); pancreatic triacylglycerol lipase: PNLIP (125933448); pancreatic lipase-related protein 1: PNLIPRP1 (125933449); pancreatic lipase-related protein 2: 125933446; pancreatic lipase-related protein 3: PNLIPRP3 (125933166); gastric triacylglycerol lipase: LIPF (125932575); patatin-like phospholipase domain-containing protein 2: PNPLA2 (125937770); hepatic triacylglycerol lipase: 125917448, 125918445; endothelial lipase: LIPG (125914611).
2. 1,2-Diacyl-sn-glycerol => 1-Acylglycerol. 1,2-Diacyl-sn-glycerol + H2O <=> 1-Acylglycerol + Fatty acid (R02687, EC 3.1.1.3). Catalysed by bile salt-stimulated lipase: CEL; patatin-like phospholipase domain-containing protein 3: PNPLA3; pancreatic triacylglycerol lipase: PNLIP; pancreatic lipase-related protein 1: PNLIPRP1; pancreatic lipase-related protein 2: 125933446; pancreatic lipase-related protein 3: PNLIPRP3; gastric triacylglycerol lipase: LIPF; patatin-like phospholipase domain-containing protein 2: PNPLA2; hepatic triacylglycerol lipase: 125917448, 125918445; endothelial lipase: LIPG.
3. 1-Acylglycerol => Glycerol. 1-Acylglycerol + H2O <=> Glycerol + Fatty acid (R01351, EC 3.1.1.23). Catalysed by acylglycerol lipase: MGLL (125930387); abhydrolase domain-containing protein 16A: ABHD16A (125938444).

Further reactions
  Glycerol => sn-Glycerol 3-phosphate. ATP + Glycerol <=> ADP + sn-Glycerol 3-phosphate (R00847, EC 2.7.1.30). Catalysed by glycerol kinase: GK2 (125923663), GK (125931584), 125938703.
  1-Acylglycerol => 1-Acyl-sn-glycerol 3-phosphate. ATP + 1-Acylglycerol <=> ADP + 1-Acyl-sn-glycerol 3-phosphate (R02757, EC 2.7.1.94). Catalysed by acylglycerol kinase: AGK (125930208).
  1-Acylglycerol => 1,2-Diacyl-sn-glycerol. Acyl-CoA + 1-Acylglycerol <=> CoA + 1,2-Diacyl-sn-glycerol (R03755, EC 2.3.1.22). Catalysed by 2-acylglycerol O-acyltransferase 3: MOGAT3; 2-acylglycerol O-acyltransferase 2: MOGAT2 (125914423); 2-acylglycerol O-acyltransferase 1: MOGAT1 (125911742); DGAT1/2-independent enzyme synthesizing storage lipids: TMEM68 (125924864).
  1,2-Diacyl-sn-glycerol => Phosphatidate. ATP + 1,2-Diacyl-sn-glycerol <=> ADP + Phosphatidate (R02240, EC 2.7.1.107). Catalysed by diacylglycerol kinase (ATP): DGKD (125911051), DGKA (125919206), DGKG (125921094), DGKQ (125922537), DGKE (125926742), DGKB (125929963), DGKI (125930186), DGKK (125931690), DGKH (125933814), DGKZ (125934127).
  Digalactosyl-diacylglycerol => 1,2-Diacyl-3-beta-D-galactosyl-sn-glycerol. Digalactosyl-diacylglycerol + H2O <=> 1,2-Diacyl-3-beta-D-galactosyl-sn-glycerol + D-Galactose (R04470, EC 3.2.1.22). Catalysed by alpha-galactosidase: GLA (125931832).
  Triacylglycerol => Fatty acid + 1,2-Diacyl-sn-glycerol. Glycerol + Fatty acid <=> Triacylglycerol (R01350, EC 3.1.1.34). Catalysed by lipoprotein lipase: LPL (125922485).
  1-Acylglycerol => 1,2-Diacyl-sn-glycerol. 2,3-Dehydroacyl-CoA + 1-Acylglycerol <=> CoA + 1,2-Diacyl-sn-glycerol (R03756, EC 2.3.1.22). Catalysed by 2-acylglycerol O-acyltransferase 3: MOGAT3; 2-acylglycerol O-acyltransferase 2: MOGAT2; 2-acylglycerol O-acyltransferase 1: MOGAT1; DGAT1/2-independent enzyme synthesizing storage lipids: TMEM68.
  Glycerone => Glycerone phosphate. ATP + Glycerone <=> ADP + Glycerone phosphate (R01011, EC 2.7.1.29). Catalysed by triose/dihydroxyacetone kinase / FAD-AMP lyase (cyclizing): TKFC (125932693).
  Glycerol <=> D-Glyceraldehyde. Glycerol + NAD+ <=> D-Glyceraldehyde + NADH + H+ (R01036, EC 1.1.1.21). Catalysed by aldehyde reductase: AKR1B1 (125930156).
  D-Glyceraldehyde <=> D-Glycerate. D-Glyceraldehyde + NAD+ + H2O <=> D-Glycerate + NADH + H+ (R01752, EC 1.2.1.3). Catalysed by aldehyde dehydrogenase (NAD+): ALDH2 (125914560), ALDH16A1 (125915188), ALDH1B1 (125919973), ALDH3A2 (125927567); aldehyde dehydrogenase family 9 member A1: ALDH9A1 (125925933); aldehyde dehydrogenase family 7 member A1: ALDH7A1 (125934846).
  D-Glycerate => 2-Phospho-D-glycerate. D-Glycerate + ATP <=> 2-Phospho-D-glycerate + ADP (R08572, EC 2.7.1.165). Catalysed by glycerate 2-kinase: GLYCTK (125929441).
  Glycerol <=> D-Glyceraldehyde. Glycerol + NADP+ <=> D-Glyceraldehyde + NADPH + H+ (R01041, EC 1.1.1.2, 1.1.1.21). Catalysed by alcohol dehydrogenase (NADP+): AKR1A1 (125913500); aldehyde reductase: AKR1B1.

The pathway described above: Glycerolipid metabolism - Panthera uncia (snow leopard)
KEGG pathway puc00561
Class: Metabolism > Lipid metabolism

Modules complete in this genome
  Acylglycerol degradation (M00098)
  Triacylglycerol biosynthesis (M00089)
